L-methionine biosynthesis via de novo pathway in Gemmiger formicilis

Class: Amino-acid biosynthesis. Proteins placed by automatic annotation (unreviewed entries).

Sub-pathway: L-homoserine from L-aspartate
Step 1 of 3: aspartate kinase (EC 2.7.2.4). Genes: SAMN02745178_02558 (A0A1T4XZ73)
  L-aspartate + ATP = 4-phospho-L-aspartate + ADP [RHEA:23776]

Sub-pathway: L-methionine from L-homocysteine (MetH route)
Step 1 of 1: methionine synthase (EC 2.1.1.13). Genes: SAMN02745178_00751 (A0A1T4WMR2)
  (6S)-5-methyl-5,6,7,8-tetrahydrofolate + L-homocysteine = (6S)-5,6,7,8-tetrahydrofolate + L-methionine [RHEA:11172]

Sub-pathway: O-acetyl-L-homoserine from L-homoserine
Step 1 of 1: homoserine O-acetyltransferase (EC 2.3.1.31). Genes: metAA (SAMN02745178_01185, A0A1T4WZA5)
  L-homoserine + acetyl-CoA = O-acetyl-L-homoserine + CoA [RHEA:13701]
